Organism: Mus musculus (translated from human by orthology)

Regulation collected from pathway and interaction resources:
1. Ar (Androgen receptor) regulates transcription of [this gene product] [HTRIdb; PMID 20610535]

Target: Rnpepl1
Identifier: G5E872
Protein name: Aminopeptidase RNPEPL1